# Citrate cycle (TCA cycle) - Allobosea vestrisii
KEGG pathway bves00020
Organism: Allobosea vestrisii (Prokaryotes > Bacteria > Alphaproteobacteria > Allobosea)
Projected from a reference pathway through KEGG orthologs, so not all of it need apply to this organism.
Class: Metabolism > Carbohydrate metabolism

[Citrate cycle (TCA cycle, Krebs cycle) (module M00009, complete in this genome)]
1) Acetyl-CoA + Oxaloacetate <=> Citrate. Citrate + CoA <=> Acetyl-CoA + H2O + Oxaloacetate (R00351, EC 2.3.3.1). Catalysed by citrate synthase: gltA (QO058_01885), QO058_22240.
2) Citrate <=> Isocitrate. Citrate <=> cis-Aconitate + H2O (R01325, EC 4.2.1.3). Catalysed by aconitate hydratase: acnA (QO058_15670). Then: Isocitrate <=> cis-Aconitate + H2O (R01900, EC 4.2.1.3). Catalysed by aconitate hydratase: acnA. Alternatively: Citrate <=> Isocitrate (R01324, EC 4.2.1.3). Catalysed by aconitate hydratase: acnA.
3) Isocitrate => 2-Oxoglutarate. Isocitrate + NADP+ <=> Oxalosuccinate + NADPH + H+ (R01899, EC 1.1.1.42). Catalysed by isocitrate dehydrogenase: QO058_04905. Then: Oxalosuccinate <=> 2-Oxoglutarate + CO2 (R00268, EC 1.1.1.42). Catalysed by isocitrate dehydrogenase: QO058_04905. Alternatively: Isocitrate + NADP+ <=> 2-Oxoglutarate + CO2 + NADPH + H+ (R00267, EC 1.1.1.42). Catalysed by isocitrate dehydrogenase: QO058_04905.
4) 2-Oxoglutarate + Enzyme N6-(lipoyl)lysine => [Dihydrolipoyllysine-residue succinyltransferase] S-succinyldihydrolipoyllysine. 2-Oxoglutarate + Thiamin diphosphate <=> 3-Carboxy-1-hydroxypropyl-ThPP + CO2 (R00621, EC 1.2.4.2). Catalysed by 2-oxoglutarate dehydrogenase E1 component: QO058_09060. Then: 3-Carboxy-1-hydroxypropyl-ThPP + Enzyme N6-(lipoyl)lysine <=> [Dihydrolipoyllysine-residue succinyltransferase] S-succinyldihydrolipoyllysine + Thiamin diphosphate (R03316, EC 1.2.4.2). Catalysed by 2-oxoglutarate dehydrogenase E1 component: QO058_09060. Alternatively: 2-Oxoglutarate + Enzyme N6-(lipoyl)lysine <=> [Dihydrolipoyllysine-residue succinyltransferase] S-succinyldihydrolipoyllysine + CO2 (R01700, EC 1.2.4.2). Catalysed by 2-oxoglutarate dehydrogenase E1 component: QO058_09060.
5) [Dihydrolipoyllysine-residue succinyltransferase] S-succinyldihydrolipoyllysine <=> Succinyl-CoA + Enzyme N6-(dihydrolipoyl)lysine. Succinyl-CoA + Enzyme N6-(dihydrolipoyl)lysine <=> CoA + [Dihydrolipoyllysine-residue succinyltransferase] S-succinyldihydrolipoyllysine (R02570, EC 2.3.1.61). Catalysed by 2-oxoglutarate dehydrogenase E2 component (dihydrolipoamide succinyltransferase): odhB (QO058_09055).
6) Enzyme N6-(dihydrolipoyl)lysine <=> Enzyme N6-(lipoyl)lysine. Enzyme N6-(dihydrolipoyl)lysine + NAD+ <=> Enzyme N6-(lipoyl)lysine + NADH + H+ (R07618, EC 1.8.1.4). Catalysed by dihydrolipoyl dehydrogenase: lpdA (QO058_00940), lpdA (QO058_09040), lpdA (QO058_13795).
7) Succinyl-CoA <=> Succinate. ATP + Succinate + CoA <=> ADP + Orthophosphate + Succinyl-CoA (R00405, EC 6.2.1.5). Catalysed by succinyl-CoA synthetase alpha subunit: sucD (QO058_09065), sucD (QO058_10370), sucD (QO058_10410); succinyl-CoA synthetase beta subunit: sucC (QO058_09070), sucC (QO058_10365), sucC (QO058_10415).
8) Succinate <=> Fumarate. Quinone + Succinate <=> Hydroquinone + Fumarate (R02164, EC 1.3.5.1). Catalysed by succinate dehydrogenase flavoprotein subunit: sdhA (QO058_14875); succinate dehydrogenase iron-sulfur subunit: QO058_14870; succinate dehydrogenase cytochrome b subunit: sdhC (QO058_14885); succinate dehydrogenase membrane anchor subunit: sdhD (QO058_14880).
9) Fumarate <=> (S)-Malate. (S)-Malate <=> Fumarate + H2O (R01082, EC 4.2.1.2). Catalysed by fumarate hydratase, class I: QO058_21485; fumarate hydratase subunit alpha: QO058_01305; fumarate hydratase subunit beta: QO058_01310; fumarate hydratase, class II: fumC (QO058_05605).
10) (S)-Malate <=> Oxaloacetate. (S)-Malate + NAD+ <=> Oxaloacetate + NADH + H+ (R00342, EC 1.1.1.37). Catalysed by malate dehydrogenase: mdh (QO058_09075).

[Pyruvate oxidation, pyruvate => acetyl-CoA (module M00307, complete in this genome)]
1) Pyruvate + Thiamin diphosphate => 2-(alpha-Hydroxyethyl)thiamine diphosphate. Pyruvate + Thiamin diphosphate <=> 2-(alpha-Hydroxyethyl)thiamine diphosphate + CO2 (R00014, EC 1.2.4.1). Catalysed by pyruvate dehydrogenase E1 component subunit alpha: pdhA (QO058_00915); pyruvate dehydrogenase E1 component subunit beta: QO058_00920; pyruvate dehydrogenase E1 component: QO058_09980.
2) 2-(alpha-Hydroxyethyl)thiamine diphosphate + Enzyme N6-(lipoyl)lysine <=> [Dihydrolipoyllysine-residue acetyltransferase] S-acetyldihydrolipoyllysine + Thiamin diphosphate (R03270, EC 1.2.4.1). Catalysed by pyruvate dehydrogenase E1 component subunit alpha: pdhA; pyruvate dehydrogenase E1 component subunit beta: QO058_00920; pyruvate dehydrogenase E1 component: QO058_09980.
3) [Dihydrolipoyllysine-residue acetyltransferase] S-acetyldihydrolipoyllysine <=> Acetyl-CoA + Enzyme N6-(dihydrolipoyl)lysine. Acetyl-CoA + Enzyme N6-(dihydrolipoyl)lysine <=> CoA + [Dihydrolipoyllysine-residue acetyltransferase] S-acetyldihydrolipoyllysine (R02569, EC 2.3.1.12). Catalysed by pyruvate dehydrogenase E2 component (dihydrolipoyllysine-residue acetyltransferase): QO058_00925, QO058_19040.
Alternative to steps 1-3: Pyruvate => Acetyl-CoA. Pyruvate + CoA + NAD+ <=> Acetyl-CoA + CO2 + NADH + H+ (R00209, EC 1.2.1.104). Catalysed by pyruvate dehydrogenase E1 component subunit alpha: pdhA; pyruvate dehydrogenase E1 component subunit beta: QO058_00920; pyruvate dehydrogenase E1 component: QO058_09980; dihydrolipoyl dehydrogenase: lpdA; pyruvate dehydrogenase E2 component (dihydrolipoyllysine-residue acetyltransferase): QO058_00925, QO058_19040.
4) Enzyme N6-(dihydrolipoyl)lysine <=> Enzyme N6-(lipoyl)lysine. Reaction R07618 (lpdA), as in step 6 of module M00009.

[Further reactions]
Oxaloacetate => Phosphoenolpyruvate. ATP + Oxaloacetate <=> ADP + Phosphoenolpyruvate + CO2 (R00341, EC 4.1.1.49). Catalysed by phosphoenolpyruvate carboxykinase (ATP): QO058_16420.

[Modules complete in this genome]
Citrate cycle, first carbon oxidation, oxaloacetate => 2-oxoglutarate (M00010)
Citrate cycle, second carbon oxidation, 2-oxoglutarate => oxaloacetate (M00011)
Gluconeogenesis, oxaloacetate => fructose-6P (M00003)
Citrate cycle (TCA cycle, Krebs cycle) (M00009)
Pyruvate oxidation, pyruvate => acetyl-CoA (M00307)
